Organism: Daejeonella rubra. Proteins placed by automatic annotation (unreviewed entries).

Sub-pathway: N(2)-acetyl-L-ornithine from L-glutamate
Step 2 of 4: acetylglutamate kinase (EC 2.7.2.8). Genes: argB (SAMN05421813_107135, A0A1G9R7W4)
  N-acetyl-L-glutamate + ATP = N-acetyl-L-glutamyl 5-phosphate + ADP [RHEA:14629]
Step 3 of 4: N-acetyl-gamma-glutamyl-phosphate reductase (EC 1.2.1.38). Genes: argC (SAMN05421813_107131, A0A1G9R8G0)
  N-acetyl-L-glutamate 5-semialdehyde + phosphate + NADP(+) = N-acetyl-L-glutamyl 5-phosphate + NADPH + H(+) [RHEA:21588]

Sub-pathway: carbamoyl phosphate from bicarbonate
Step 1 of 1: carbamoyl-phosphate synthase (glutamine-hydrolyzing) (EC 6.3.5.5). Genes: carA (SAMN05421813_11386, A0A1G9TNN1)
  hydrogencarbonate + L-glutamine + 2 ATP + H2O = carbamoyl phosphate + L-glutamate + 2 ADP + phosphate + 2 H(+) [RHEA:18633]
  L-glutamine + H2O = L-glutamate + NH4(+) [RHEA:15889]

Sub-pathway: L-arginine from L-ornithine and carbamoyl phosphate
Step 3 of 3: argininosuccinate lyase (EC 4.3.2.1). Genes: argH (SAMN05421813_107139, A0A1G9R7X9)
  2-(N(omega)-L-arginino)succinate = fumarate + L-arginine [RHEA:24020]

Not placed at a step:
Member: N-succinylornithine carbamoyltransferase (EC 2.1.3.11). Genes: argF' (SAMN05421813_107134, A0A1G9R7B9)
  N(2)-succinyl-L-ornithine + carbamoyl phosphate = N(2)-succinyl-L-citrulline + phosphate + H(+) [RHEA:25884]
Other members. Genes: SAMN05421813_107130 (A0A1G9R711)

Pathway: L-arginine biosynthesis (amino-acid biosynthesis) in Daejeonella rubra.
